A KEGG organism pathway
Organism: Marasmius oreades (fairy-ring mushroom) (Eukaryotes > Fungi > Basidiomycetes > Agaricomycetes)
The steps and any description are KEGG's general ones. This genome's genes are matched to them by orthology.

Genes
* E1B28_006120 (66075196): uncharacterized protein [K01934; EC 6.3.3.2]
* E1B28_008814 (66077890): uncharacterized protein [K00288; EC 1.5.1.5, 3.5.4.9, 6.3.4.3]
* E1B28_007686 (66076762): uncharacterized protein [K25004; EC 1.5.1.53]
* E1B28_009106 (66078182): uncharacterized protein [K25004; EC 1.5.1.53]
* E1B28_007528 (66076604): uncharacterized protein [K05665; EC 7.6.2.3]

This pathway is Folate transport and metabolism - Marasmius oreades (fairy-ring mushroom).
KEGG pathway more04981
Class: Organismal Systems > Digestive system
